Organism: Exiguobacterium chiriqhucha RW-2. Proteins placed by automatic annotation (unreviewed entries).

Sub-pathway: dimethylallyl diphosphate from (2E)-4-hydroxy-3-methylbutenyl diphosphate
Step 1 of 1: 4-hydroxy-3-methylbut-2-enyl diphosphate reductase (EC 1.17.7.4). Genes: ispH (M467_14260, U1LLJ3)
  isopentenyl diphosphate + 2 oxidized [2Fe-2S]-[ferredoxin] + H2O = (2E)-4-hydroxy-3-methylbut-2-enyl diphosphate + 2 reduced [2Fe-2S]-[ferredoxin] + 2 H(+) [RHEA:24488]
  dimethylallyl diphosphate + 2 oxidized [2Fe-2S]-[ferredoxin] + H2O = (2E)-4-hydroxy-3-methylbut-2-enyl diphosphate + 2 reduced [2Fe-2S]-[ferredoxin] + 2 H(+) [RHEA:24825]

Pathway: dimethylallyl diphosphate biosynthesis (isoprenoid biosynthesis) in Exiguobacterium chiriqhucha RW-2.
